Glutathione biosynthesis in Marinifilum flexuosum

Class: Sulfur metabolism. Proteins placed by automatic annotation (unreviewed entries).

Sub-pathway: glutathione from L-cysteine and L-glutamate
Step 1 of 2: glutamate--cysteine ligase (EC 6.3.2.2). Genes: BXY64_1984 (A0A419XB07)
  L-cysteine + L-glutamate + ATP = gamma-L-glutamyl-L-cysteine + ADP + phosphate + H(+) [RHEA:13285]
